L-arginine biosynthesis in Schizosaccharomyces cryophilus OY26

Class: Amino-acid biosynthesis. Proteins placed by automatic annotation (unreviewed entries).

Sub-pathway: L-arginine from L-ornithine and carbamoyl phosphate
Step 3 of 3: argininosuccinate lyase (EC 4.3.2.1). Genes: SPOG_01840 (S9X5Z4)
  2-(N(omega)-L-arginino)succinate = fumarate + L-arginine [RHEA:24020]

Sub-pathway: N(2)-acetyl-L-ornithine from L-glutamate
Step 1 of 4: amino-acid N-acetyltransferase (EC 2.3.1.1). Genes: SPOG_04319 (S9X6G2)
  L-glutamate + acetyl-CoA = N-acetyl-L-glutamate + CoA + H(+) [RHEA:24292]
Step 1 of 4: amino-acid N-acetyltransferase (EC 2.3.1.1); glutamate N-acetyltransferase (EC 2.3.1.35). Genes: SPOG_03671 (S9W5C2)
  L-glutamate + acetyl-CoA = N-acetyl-L-glutamate + CoA + H(+) [RHEA:24292]
  N(2)-acetyl-L-ornithine + L-glutamate = N-acetyl-L-glutamate + L-ornithine [RHEA:15349]

Not placed at a step:
Other members. Genes: SPOG_02277 (S9VT93), SPOG_02520 (S9X2N9), SPOG_00230 (S9X3W6)
